Protein homeostasis > proteolysis > serine-type peptidase activities > chloroplast Clp-type protease complex > plant-specific stabilizing component ClpT
Brassica napus, MapMan bin assignment (PLAZA 5.0)

Identifier: 19.4.2.9.3
Parent bin: Protein homeostasis > proteolysis > serine-type peptidase activities > chloroplast Clp-type protease complex

Genes assigned to this bin (5):
C01p20880, A09p27060, C09p34390, A03p55940, C07p54250
